Glycerol degradation via glycerol kinase pathway in Edaphobacillus lindanitolerans

Class: Polyol metabolism. Proteins placed by automatic annotation (unreviewed entries).

Sub-pathway: sn-glycerol 3-phosphate from glycerol
Step 1 of 1: glycerol kinase (EC 2.7.1.30). Genes: glpK (SAMN05428946_0153, A0A1U7PIU2)
  glycerol + ATP = sn-glycerol 3-phosphate + ADP + H(+) [RHEA:21644]

Sub-pathway: glycerone phosphate from sn-glycerol 3-phosphate (anaerobic route)
Step 1 of 1: glycerol-3-phosphate dehydrogenase (EC 1.1.5.3). Genes: SAMN05428946_0152 (A0A1U7PHE0), SAMN05428946_0788 (A0A1U7PKR3)
  a quinone + sn-glycerol 3-phosphate = dihydroxyacetone phosphate + a quinol [RHEA:18977]
